EDN2
Organism: Sus scrofa

Receptors in cell-cell communication lists:
- EDNRA (Endothelin-1 receptor): listed by ConnectomeDB2025; inferred from the human pair; PMID 9082970
- EDNRB (Endothelin receptor type B): listed by ConnectomeDB2025; inferred from the human pair; PMID 2175397